RNA processing > RNA 3'-end processing > snRNA maturation > DSP snRNA processing complex > component DSP1
Carpinus fangiana, MapMan bin assignment (PLAZA 5.0)

Identifier: 16.3.2.1.1
Parent bin: RNA processing > RNA 3'-end processing > snRNA maturation > DSP snRNA processing complex

Genes assigned to this bin (1):
- Cfa000659
